A6JQX2
Organism: Rattus norvegicus (translated from human by orthology)
Identifier: A6JQX2

Regulation collected from pathway and interaction resources:
A6J960 activates A6JQX2 [CellTalkDB, connectomeDB2020, scConnect; PMID 25411203]